Mesorhizobium onobrychidis OM4

Carbohydrate-active enzymes of this genome, by CAZy family (locus or protein name [GenBank protein]).
Taxonomy ID: 2775404
Lineage: cellular organisms; Bacteria; Pseudomonadati; Pseudomonadota; Alphaproteobacteria; Hyphomicrobiales; Phyllobacteriaceae; Mesorhizobium
Glycoside Hydrolases (GH) in 44 proteins; GlycosylTransferases (GT) in 74 proteins; Polysaccharide Lyases (PL) in 1 proteins; Carbohydrate Esterases (CE) in 7 proteins; Carbohydrate-Binding Modules (CBM) in 6 proteins

GH1
  IHQ72_11195 [UVC17606.1]
GH3
  IHQ72_19240 (NagZ) [UVC12905.1]
GH5
  IHQ72_14140 [UVC18120.1]
  IHQ72_06025 [UVC16713.1]
GH13
  IHQ72_28540 [UVC14539.1]
  IHQ72_01470 [UVC15894.1]
GH15
  IHQ72_04785 [UVC16500.1]
GH16
  IHQ72_12245 [UVC17788.1]
  IHQ72_00955 [UVC18812.1]
  IHQ72_27685 [UVC14393.1]
  IHQ72_27415 [UVC14343.1]
GH23
  IHQ72_16815 [UVC18583.1]
  IHQ72_36040 [UVC19318.1]
  IHQ72_36020 [UVC19443.1]
  IHQ72_12440 [UVC17826.1]
  IHQ72_31945 [UVC15142.1]
  IHQ72_29155 [UVC14645.1]
  IHQ72_26225 [UVC14143.1]
  IHQ72_06390 [UVC16782.1]
GH24
  IHQ72_29435 [UVC14692.1]
GH25
  IHQ72_16745 [UVC18570.1]
  IHQ72_23240 [UVC13613.1]
  IHQ72_26210 [UVC14140.1]
  IHQ72_29815 [UVC14764.1]
GH26
  IHQ72_28945 [UVC14609.1]
GH32
  IHQ72_17655 [UVC18733.1]
GH63
  IHQ72_30800 [UVC14943.1]
GH102
  IHQ72_03890 [UVC16328.1]
GH103
  IHQ72_16740 [UVC18569.1]
  IHQ72_10245 [UVC17458.1]
  IHQ72_00255 [UVC15686.1]
  IHQ72_04185 [UVC16383.1]
GH127
  IHQ72_31800 [UVC15114.1]
  IHQ72_24935 [UVC13914.1]
GH144
  IHQ72_12995 [UVC17920.1]
  IHQ72_12935 [UVC17913.1]
  IHQ72_01005 [UVC15815.1]
GH176
  IHQ72_28300 [UVC14494.1]
  IHQ72_20820 [UVC13189.1]
GHnc
  IHQ72_16520 [UVC18529.1]
GT1
  IHQ72_04885 [UVC16518.1]
  IHQ72_03755 [UVC16303.1]
  IHQ72_04855 [UVC16513.1]
  IHQ72_03765 [UVC16305.1]
GT2
  IHQ72_14590 [UVC18199.1]
  IHQ72_14715 [UVC18991.1]
  IHQ72_14710 [UVC18221.1]
  IHQ72_28145 [UVC19155.1]
  IHQ72_14690 [UVC18217.1]
  IHQ72_09655 [UVC17358.1]
  IHQ72_24910 [UVC19111.1]
  IHQ72_14695 [UVC18218.1]
  IHQ72_34430 (NodC) [UVC15478.1]
  IHQ72_23620 [UVC13682.1]
  IHQ72_00905 [UVC15799.1]
  IHQ72_27740 [UVC14403.1]
  IHQ72_28735 [UVC14576.1]
  IHQ72_00965 [UVC15810.1]
  IHQ72_07670 [UVC17011.1]
  IHQ72_00915 [UVC15801.1]
  IHQ72_28960 [UVC14611.1]
  IHQ72_26870 [UVC14253.1]
  IHQ72_00910 [UVC15800.1]
  IHQ72_27700 [UVC14396.1]
GT2+CEnc
  IHQ72_03645 [UVC16284.1]
GT4
  IHQ72_17665 [UVC18735.1]
  IHQ72_14130 [UVC18118.1]
  IHQ72_11970 [UVC17740.1]
  IHQ72_11205 (fragment) [UVC17608.1]
  IHQ72_26810 [UVC19132.1]
  IHQ72_14090 [UVC18110.1]
  IHQ72_27705 [UVC14397.1]
  IHQ72_28725 [UVC14574.1]
  IHQ72_28705 [UVC14570.1]
  IHQ72_03760 [UVC16304.1]
  IHQ72_24065 [UVC13757.1]
  IHQ72_27155 [UVC14300.1]
  IHQ72_00935 [UVC15805.1]
  IHQ72_28665 [UVC14562.1]
  IHQ72_20825 [UVC13190.1]
  IHQ72_28150 (fragment) [UVC14470.1]
  IHQ72_27605 (fragment) [UVC14377.1]
  IHQ72_28505 (fragment) [UVC14534.1]
  IHQ72_27630 (fragment) [UVC14382.1]
  IHQ72_26880 [UVC14255.1]
  IHQ72_03720 [UVC16297.1]
  IHQ72_27645 [UVC14385.1]
  IHQ72_28500 [UVC14533.1]
  IHQ72_19015 [UVC12865.1]
  IHQ72_27655 [UVC14387.1]
GT5
  IHQ72_28555 (GlgA) [UVC14542.1]
GT9
  IHQ72_12335 (WaaC) [UVC17806.1]
  IHQ72_12340 (WaaF) [UVC17807.1]
  IHQ72_31990 [UVC15148.1]
GT19
  IHQ72_20715 (LpxB) [UVC13168.1]
GT20
  IHQ72_32695 [UVC15255.1]
  IHQ72_20815 [UVC13188.1]
GT21
  IHQ72_35175 [UVC15589.1]
GT26
  IHQ72_14120 [UVC18116.1]
  IHQ72_18990 [UVC12860.1]
GT28
  IHQ72_16885 (MurG) [UVC18595.1]
GT30
  IHQ72_24885 (WaaA) [UVC13905.1]
GT35
  IHQ72_28570 [UVC14545.1]
GT51
  IHQ72_16480 (PbpC) [UVC18522.1]
  IHQ72_09345 [UVC17299.1]
  IHQ72_26505 [UVC14193.1]
  IHQ72_06410 (MtgA) [UVC16786.1]
  IHQ72_22900 [UVC13549.1]
GT83
  IHQ72_07665 [UVC17010.1]
GT84+GH189+GH94
  IHQ72_24665 [UVC13864.1]
GT119
  IHQ72_16880 (FtsW) [UVC18594.1]
GTnc
  IHQ72_29950 [UVC14787.1]
  IHQ72_00920 [UVC15802.1]
  IHQ72_26885 [UVC14256.1]
PL12
  IHQ72_14145 [UVC18121.1]
CE3
  IHQ72_27575 [UVC14372.1]
CE4
  IHQ72_01370 (PuuE) [UVC15877.1]
  IHQ72_34425 (NodB) [UVC15477.1]
  IHQ72_02020 [UVC15999.1]
CE9
  IHQ72_03065 (NagA) [UVC16181.1]
CE11
  IHQ72_16920 [UVC18602.1]
CBM48+GH13
  IHQ72_28545 (GlgX) [UVC14540.1]
  IHQ72_28565 (GlgB) [UVC14544.1]
CBM50
  IHQ72_01815 (LysM) [UVC15959.1]
  IHQ72_27505 [UVC14359.1]
  IHQ72_25975 [UVC14098.1]
CBM50+CBM50
  IHQ72_19290 [UVC12913.1]